FAD biosynthesis in Roseibium alexandrii DFL-11

Class: Cofactor biosynthesis. Proteins placed by automatic annotation (unreviewed entries).

Sub-pathway: FAD from FMN
Step 1 of 1: FAD synthase (EC 2.7.7.2); riboflavin kinase (EC 2.7.1.26). Genes: SADFL11_3073 (A0A5E8H0G8)
  FMN + ATP + H(+) = FAD + diphosphate [RHEA:17237]
  riboflavin + ATP = FMN + ADP + H(+) [RHEA:14357]
